Organism: Monodelphis domestica. Proteins placed by automatic annotation (unreviewed entries).

Sub-pathway: UMP from uridine
Step 1 of 1: uridine/cytidine kinase (EC 2.7.1.48). Genes: LOC130456558 (F6PHT3), UCKL1 (F6Y033), UCK2 (F7FW97)
  uridine + ATP = UMP + ADP + H(+) [RHEA:16825]
  cytidine + ATP = CMP + ADP + H(+) [RHEA:24674]
Step 1 of 1: uridine/cytidine kinase (EC 2.7.1.48). Genes: LOC130456558 (A0A5F8GTD1)
  cytidine + ATP = CMP + ADP + H(+) [RHEA:24674]
  uridine + ATP = UMP + ADP + H(+) [RHEA:16825]

Sub-pathway: uracil from uridine (phosphorylase route)
Step 1 of 1: uridine phosphorylase (EC 2.4.2.3); pyrimidine-nucleoside phosphorylase (EC 2.4.2.2). Genes: UPP1 (F7C5E7)
  uridine + phosphate = alpha-D-ribose 1-phosphate + uracil [RHEA:24388]
Step 1 of 1: uridine phosphorylase (EC 2.4.2.3); pyrimidine-nucleoside phosphorylase (EC 2.4.2.2). Genes: ENSMODG00000004449.4 (F6RS33)
  uridine + phosphate = alpha-D-ribose 1-phosphate + uracil [RHEA:24388]
  2'-deoxyuridine + phosphate = 2-deoxy-alpha-D-ribose 1-phosphate + uracil [RHEA:22824]

Pathway: UMP biosynthesis via salvage pathway (pyrimidine metabolism) in Monodelphis domestica.
